1777.3 (emmamglass/ProbioticsAndWomensHealth): Polyketide sugar unit biosynthesis
Organism: Mycobacterium gastri
3 reactions and 2 genes.
The model file names no subsystems; reactions are grouped by the subsystem or pathway that their identifiers have in BiGG, VMH, KEGG or MetaCyc, so a group may be only a fragment of its pathway.
The model names genes by KEGG entries, such as psuu:Psuf_058140. These are probably homologs, not this organism's own genes.

1. rxn04290 (rxn04290_c), EC 4.2.1.-
   dTDP-4-oxo-6-deoxy-D-glucose => dTDP 1-ester with (6R)-5,6-dihydro-4-hydroxy-6-methyl-5-oxo-2H-pyran + H2O  (cytosol)
   Genes: ag:ABV49606

2. rxn06929 (rxn06929_c), EC 4.2.1.-, 4.2.1.159
   dTDP-4-oxo-6-deoxy-D-glucose => dTDP-3,4-dioxo-2,6-dideoxy-D-glucose + H2O  (cytosol)
   Genes: ag:ABV49606

3. S-Adenosyl-L-Methionine:Dtdp-3-Amino-3,4,6-Trideoxy-Alpha-D-Glucopyranose 3-N,N-Dimethyltransferase (rxn03814_c), EC 2.1.1.234
   dTDP-3-amino-3,4,6-trideoxy-alpha-D-glucose + 2 S-Adenosyl-L-methionine => dTDP-alpha-D-desosamine + 2 S-Adenosyl-homocysteine + 2 H+  (cytosol)
   Genes: psuu:Psuf_058140

Genes: ag:ABV49606, psuu:Psuf_058140